# Histidine metabolism - Sulfitobacter pontiacus
KEGG pathway spot00340
Organism: Sulfitobacter pontiacus (Prokaryotes > Bacteria > Alphaproteobacteria > Sulfitobacter)
Projected from a reference pathway through KEGG orthologs, so not all of it need apply to this organism.
Only part of this genome's gene assignments is listed here.
Class: Metabolism > Amino acid metabolism

## Histidine biosynthesis, PRPP => histidine (module M00026, partly present)
1) 5-Phospho-alpha-D-ribose 1-diphosphate <=> 1-(5-Phospho-D-ribosyl)-ATP. 1-(5-Phospho-D-ribosyl)-ATP + Diphosphate <=> ATP + 5-Phospho-alpha-D-ribose 1-diphosphate (R01071, EC 2.4.2.17). Catalysed by ATP phosphoribosyltransferase: G6548_05870.
2) 1-(5-Phospho-D-ribosyl)-ATP => Phosphoribosyl-AMP. 1-(5-Phospho-D-ribosyl)-ATP + H2O <=> Phosphoribosyl-AMP + Diphosphate (R04035, EC 3.6.1.31). Catalysed by phosphoribosyl-ATP pyrophosphohydrolase: G6548_12025.
3) Phosphoribosyl-AMP => 5-(5-Phospho-D-ribosylaminoformimino)-1-(5-phosphoribosyl)-imidazole-4-carboxamide. Phosphoribosyl-AMP + H2O <=> 5-(5-Phospho-D-ribosylaminoformimino)-1-(5-phosphoribosyl)-imidazole-4-carboxamide (R04037, EC 3.5.4.19). Catalysed by phosphoribosyl-AMP cyclohydrolase: hisI (G6548_09410).
4) 5-(5-Phospho-D-ribosylaminoformimino)-1-(5-phosphoribosyl)-imidazole-4-carboxamide <=> N-(5'-Phospho-D-1'-ribulosylformimino)-5-amino-1-(5''-phospho-D-ribosyl)-4-imidazolecarboxamide (R04640, EC 5.3.1.16). Catalysed by phosphoribosylformimino-5-aminoimidazole carboxamide ribotide isomerase: hisA (G6548_12015).
5) N-(5'-Phospho-D-1'-ribulosylformimino)-5-amino-1-(5''-phospho-D-ribosyl)-4-imidazolecarboxamide => D-erythro-1-(Imidazol-4-yl)glycerol 3-phosphate. N-(5'-Phospho-D-1'-ribulosylformimino)-5-amino-1-(5''-phospho-D-ribosyl)-4-imidazolecarboxamide + L-Glutamine <=> D-erythro-1-(Imidazol-4-yl)glycerol 3-phosphate + 1-(5'-Phosphoribosyl)-5-amino-4-imidazolecarboxamide + L-Glutamate (R04558, EC 4.3.2.10). Catalysed by imidazole glycerol-phosphate synthase subunit HisF: hisF (G6548_12020); imidazole glycerol-phosphate synthase subunit HisH: hisH (G6548_12000).
6) D-erythro-1-(Imidazol-4-yl)glycerol 3-phosphate => 3-(Imidazol-4-yl)-2-oxopropyl phosphate. D-erythro-1-(Imidazol-4-yl)glycerol 3-phosphate <=> 3-(Imidazol-4-yl)-2-oxopropyl phosphate + H2O (R03457, EC 4.2.1.19). Catalysed by imidazoleglycerol-phosphate dehydratase: hisB (G6548_11995).
7) 3-(Imidazol-4-yl)-2-oxopropyl phosphate <=> L-Histidinol phosphate. L-Histidinol phosphate + 2-Oxoglutarate <=> 3-(Imidazol-4-yl)-2-oxopropyl phosphate + L-Glutamate (R03243, EC 2.6.1.9). Catalysed by histidinol-phosphate aminotransferase: G6548_12440, G6548_13330.
8) L-Histidinol phosphate => L-Histidinol. Reaction R03013.
9) L-Histidinol => L-Histidinal. L-Histidinol + NAD+ <=> L-Histidinal + NADH + H+ (R03012, EC 1.1.1.23). Catalysed by histidinol dehydrogenase: hisD (G6548_05320).
10) L-Histidinal => L-Histidine. L-Histidinal + H2O + NAD+ <=> L-Histidine + NADH + H+ (R01163, EC 1.1.1.23). Catalysed by histidinol dehydrogenase: hisD.

## Further reactions
L-Glutamate + L-Cysteine => gamma-L-Glutamyl-L-cysteine. ATP + L-Glutamate + L-Cysteine <=> ADP + Orthophosphate + gamma-L-Glutamyl-L-cysteine (R00894, EC 6.3.2.2). Catalysed by glutamate---cysteine ligase: G6548_13550.
Imidazole-4-acetaldehyde => Imidazole-4-acetate. Imidazole-4-acetaldehyde + NAD+ + H2O <=> Imidazole-4-acetate + NADH + H+ (R04065, EC 1.2.1.3). Catalysed by aldehyde dehydrogenase (NAD+): G6548_00570, G6548_00765, G6548_15530.
N-Methylhistamine => Methylimidazole acetaldehyde. N-Methylhistamine + H2O + Oxygen <=> Methylimidazole acetaldehyde + Ammonia + Hydrogen peroxide (R04674, EC 1.4.3.4). Catalysed by monoamine oxidase: G6548_11575.
